Organism: Allocoleopsis franciscana PCC 7113. Proteins placed by automatic annotation (unreviewed entries).

Sub-pathway: (S)-tetrahydrodipicolinate from L-aspartate
Step 1 of 4: aspartate kinase (EC 2.7.2.4). Genes: Mic7113_1094 (K9WBV1)
  L-aspartate + ATP = 4-phospho-L-aspartate + ADP [RHEA:23776]
Step 2 of 4: aspartate-semialdehyde dehydrogenase (EC 1.2.1.11). Genes: asd (Mic7113_4308, K9WJL0)
  L-aspartate 4-semialdehyde + phosphate + NADP(+) = 4-phospho-L-aspartate + NADPH + H(+) [RHEA:24284]
Step 3 of 4: 4-hydroxy-tetrahydrodipicolinate synthase (EC 4.3.3.7). Genes: dapA (Mic7113_4309, K9WKF9)
  L-aspartate 4-semialdehyde + pyruvate = (2S,4S)-4-hydroxy-2,3,4,5-tetrahydrodipicolinate + H2O + H(+) [RHEA:34171]
Step 4 of 4: 4-hydroxy-tetrahydrodipicolinate reductase (EC 1.17.1.8). Genes: dapB (Mic7113_1362, K9WBR1)
  (S)-2,3,4,5-tetrahydrodipicolinate + NADP(+) + H2O = (2S,4S)-4-hydroxy-2,3,4,5-tetrahydrodipicolinate + NADPH + H(+) [RHEA:35331]
  (S)-2,3,4,5-tetrahydrodipicolinate + NAD(+) + H2O = (2S,4S)-4-hydroxy-2,3,4,5-tetrahydrodipicolinate + NADH + H(+) [RHEA:35323]

Sub-pathway: LL-2,6-diaminopimelate from (S)-tetrahydrodipicolinate (aminotransferase route)
Step 1 of 1: LL-diaminopimelate aminotransferase (EC 2.6.1.83). Genes: dapL (Mic7113_4760, K9WJR0)
  (2S,6S)-2,6-diaminopimelate + 2-oxoglutarate = (S)-2,3,4,5-tetrahydrodipicolinate + L-glutamate + H2O + H(+) [RHEA:23988]

Sub-pathway: DL-2,6-diaminopimelate from LL-2,6-diaminopimelate
Step 1 of 1: diaminopimelate epimerase (EC 5.1.1.7). Genes: dapF (Mic7113_4356, K9WIP9)
  (2S,6S)-2,6-diaminopimelate = meso-2,6-diaminopimelate [RHEA:15393]

Sub-pathway: L-lysine from DL-2,6-diaminopimelate
Step 1 of 1: diaminopimelate decarboxylase (EC 4.1.1.20). Genes: lysA (Mic7113_5849, K9WPI4)
  meso-2,6-diaminopimelate + H(+) = L-lysine + CO2 [RHEA:15101]

Pathway: L-lysine biosynthesis via DAP pathway (amino-acid biosynthesis) in Allocoleopsis franciscana PCC 7113.
